Pathway: Vitamin B6 metabolism - Muribaculum intestinale
KEGG pathway pary00750
Organism: Muribaculum intestinale (Prokaryotes > Bacteria > Bacteroidota > Muribaculum)
Genes are placed on KEGG's reference pathway by orthology. The organism may not use every step.
Class: Metabolism > Metabolism of cofactors and vitamins

Reactions
* 4-Phospho-D-erythronate <=> 2-Oxo-3-hydroxy-4-phosphobutanoate. 4-Phospho-D-erythronate + NAD+ <=> 2-Oxo-3-hydroxy-4-phosphobutanoate + NADH + H+ (R04210, EC 1.1.1.290). Catalysed by erythronate-4-phosphate dehydrogenase: A4V02_11055.
* 2-Oxo-3-hydroxy-4-phosphobutanoate <=> O-Phospho-4-hydroxy-L-threonine. O-Phospho-4-hydroxy-L-threonine + 2-Oxoglutarate <=> 2-Oxo-3-hydroxy-4-phosphobutanoate + L-Glutamate (R05085, EC 2.6.1.52). Catalysed by phosphoserine aminotransferase: A4V02_07560.
* 3-Amino-2-oxopropyl phosphate => Pyridoxine phosphate. 3-Amino-2-oxopropyl phosphate + 1-Deoxy-D-xylulose 5-phosphate <=> Pyridoxine phosphate + Orthophosphate + 2 H2O (R05838, EC 2.6.99.2). Catalysed by pyridoxine 5-phosphate synthase: A4V02_02225.
* O-Phospho-4-hydroxy-L-threonine => 4-Hydroxy-L-threonine. O-Phospho-4-hydroxy-L-threonine + H2O <=> 4-Hydroxy-L-threonine + Orthophosphate (R05086, EC 4.2.3.1). Catalysed by threonine synthase: A4V02_01740.
